L-valine biosynthesis in Fusarium sporotrichioides

Class: Amino-acid biosynthesis. Proteins placed by automatic annotation (unreviewed entries).

Sub-pathway: L-valine from pyruvate
Step 1 of 4: acetolactate synthase (EC 2.2.1.6). Genes: FSPOR_7916 (A0A395RWN3), FSPOR_7573 (A0A395RYS8)
  2 pyruvate + H(+) = (2S)-2-acetolactate + CO2 [RHEA:25249]
Step 2 of 4: ketol-acid reductoisomerase (NADP(+)) (EC 1.1.1.86); ketol-acid reductoisomerase [NAD(P)(+)] (EC 1.1.1.383). Genes: FSPOR_7852 (A0A395RWR9)
  (2R)-2,3-dihydroxy-3-methylbutanoate + NADP(+) = (2S)-2-acetolactate + NADPH + H(+) [RHEA:22068]
  (2R,3R)-2,3-dihydroxy-3-methylpentanoate + NADP(+) = (S)-2-ethyl-2-hydroxy-3-oxobutanoate + NADPH + H(+) [RHEA:13493]
Step 3 of 4: dihydroxy-acid dehydratase (EC 4.2.1.9). Genes: FSPOR_9775 (A0A395RNR7), FSPOR_7050 (A0A395S174)
  (2R)-2,3-dihydroxy-3-methylbutanoate = 3-methyl-2-oxobutanoate + H2O [RHEA:24809]
  (2R,3R)-2,3-dihydroxy-3-methylpentanoate = (S)-3-methyl-2-oxopentanoate + H2O [RHEA:27694]

Not placed at a step:
Other members. Genes: FSPOR_10949 (A0A395RIS4)
